UDP-alpha-D-xylose biosynthesis in Adhaeribacter rhizoryzae

Class: Nucleotide-sugar biosynthesis. Proteins placed by automatic annotation (unreviewed entries).

Other members. Genes: F0145_06325 (A0A5M6DQ39)
